Organism: Methyloversatilis RAC08, genome GCF_001713355.1 (Betaproteobacteria); 4 of 11 orthologous groups of one pathway present.

- SsnA, Cytosine deaminase (COG0402; EC 3.5.4.1): BSY238_RS15265 (WP_069039899.1, 443 aa)
- PyrR, Uracil phosphoribosyltransferase (COG2065; EC 2.4.2.9): BSY238_RS10930 (WP_069039165.1, 163 aa)
- NrdB, Ribonucleotide reductase beta subunit (COG0208; EC 1.17.4.1): BSY238_RS04315 (WP_069038055.1, 417 aa)
- NrdA, Ribonucleotide reductase alpha subunit (COG0209; EC 1.17.4.1): BSY238_RS04320 (WP_069038056.1, 950 aa), BSY238_RS14990 (WP_069039853.1, 962 aa)
Not found in this genome: Cdd (COG0295), Upp (COG0035), Udk (COG0572), DeoA (COG0213), Tdk (COG1435), Udp (COG2820), URH1 (COG1957)

Pathway or system: Pyrimidine salvage.
